Pathway: Phenylalanine, tyrosine and tryptophan biosynthesis - Microbacterium sufflavum
KEGG pathway msuf00400
Organism: Microbacterium sufflavum (Prokaryotes > Bacteria > Actinomycetota > Microbacterium)
Genes are placed on KEGG's reference pathway by orthology. The organism may not use every step.
Only part of this genome's gene assignments is listed here.
Class: Metabolism > Amino acid metabolism

## Shikimate pathway, phosphoenolpyruvate + erythrose-4P => chorismate (module M00022, complete in this genome)
(1) Phosphoenolpyruvate + D-Erythrose 4-phosphate => 2-Dehydro-3-deoxy-D-arabino-heptonate 7-phosphate. Phosphoenolpyruvate + D-Erythrose 4-phosphate + H2O <=> 2-Dehydro-3-deoxy-D-arabino-heptonate 7-phosphate + Orthophosphate (R01826, EC 2.5.1.54). Catalysed by 3-deoxy-7-phosphoheptulonate synthase: KV394_15810.
(2) 2-Dehydro-3-deoxy-D-arabino-heptonate 7-phosphate => 3-Dehydroquinate. 2-Dehydro-3-deoxy-D-arabino-heptonate 7-phosphate <=> 3-Dehydroquinate + Orthophosphate (R03083, EC 4.2.3.4). Catalysed by 3-dehydroquinate synthase: aroB (KV394_13935).
(3) 3-Dehydroquinate <=> 3-Dehydroshikimate. Reaction R03084.
(4) 3-Dehydroshikimate <=> Shikimate. Reaction R02413.
(5) Shikimate => Shikimate 3-phosphate. Reaction R02412.
(6) Shikimate 3-phosphate <=> 5-O-(1-Carboxyvinyl)-3-phosphoshikimate. Phosphoenolpyruvate + Shikimate 3-phosphate <=> Orthophosphate + 5-O-(1-Carboxyvinyl)-3-phosphoshikimate (R03460, EC 2.5.1.19). Catalysed by 3-phosphoshikimate 1-carboxyvinyltransferase: aroA (KV394_11715).
(7) 5-O-(1-Carboxyvinyl)-3-phosphoshikimate => Chorismate. 5-O-(1-Carboxyvinyl)-3-phosphoshikimate <=> Chorismate + Orthophosphate (R01714, EC 4.2.3.5). Catalysed by chorismate synthase: aroC (KV394_13945).

## Further reactions
  N-(5-Phospho-D-ribosyl)anthranilate <=> 1-(2-Carboxyphenylamino)-1-deoxy-D-ribulose 5-phosphate (R03509, EC 5.3.1.24). Catalysed by phosphoribosyl isomerase A: priA (KV394_16300).
  1-(2-Carboxyphenylamino)-1-deoxy-D-ribulose 5-phosphate <=> Indoleglycerol phosphate. 1-(2-Carboxyphenylamino)-1-deoxy-D-ribulose 5-phosphate <=> Indoleglycerol phosphate + CO2 + H2O (R03508, EC 4.1.1.48). Catalysed by indole-3-glycerol phosphate synthase: trpC (KV394_13800).
  Indoleglycerol phosphate <=> L-Tryptophan. L-Serine + Indoleglycerol phosphate <=> L-Tryptophan + D-Glyceraldehyde 3-phosphate + H2O (R02722, EC 4.2.1.20). Catalysed by tryptophan synthase alpha chain: trpA (KV394_13790).
  Prephenate => Phenylpyruvate. Prephenate <=> Phenylpyruvate + H2O + CO2 (R01373, EC 4.2.1.51). Catalysed by prephenate dehydratase: pheA (KV394_02400).
  L-Arogenate => L-Phenylalanine. L-Arogenate <=> L-Phenylalanine + H2O + CO2 (R00691, EC 4.2.1.51). Catalysed by prephenate dehydratase: pheA.
  Indoleglycerol phosphate <=> Indole. Indoleglycerol phosphate <=> Indole + D-Glyceraldehyde 3-phosphate (R02340, EC 4.2.1.20). Catalysed by tryptophan synthase alpha chain: trpA.
  Indole => L-Tryptophan. L-Serine + Indole <=> L-Tryptophan + H2O (R00674, EC 4.2.1.20). Catalysed by tryptophan synthase alpha chain: trpA.

## Modules complete in this genome
  Shikimate pathway, phosphoenolpyruvate + erythrose-4P => chorismate (M00022)
